A KEGG organism pathway
Organism: Geotrypetes seraphini (Gaboon caecilian) (Eukaryotes > Animals > Amphibians > Gymnophiona)
Projected from a reference pathway through KEGG orthologs, so not all of it need apply to this organism.

[Interactions and regulation (reference wiring, genes placed by orthology)]
- PAN2 binds PAN3.
- PABPC1/PABPC4/PABPC1L binds BTG2 group (BTG2, BTG4, TOB2, BTG1, TOB1, 117345885 [TOB], 117351461 [TOB]).
- PABPC1/PABPC4/PABPC1L activates PAN3 by binding.
- PABPC1/PABPC4/PABPC1L activates CNOT8/CNOT7.

[Genes]
- PFKP (117354291): ATP-dependent 6-phosphofructokinase, platelet type isoform X1 [K00850; EC 2.7.1.11]
- 117356327: ATP-dependent 6-phosphofructokinase, muscle type-like [K00850; EC 2.7.1.11]
- PNPT1 (117357447): polyribonucleotide nucleotidyltransferase 1, mitochondrial isoform X1 [K00962; EC 2.7.7.8]
- PNLDC1 (117348555): poly(A)-specific ribonuclease PNLDC1 isoform X1 [K01148; EC 3.1.13.4]
- PARN (117369266): poly(A)-specific ribonuclease PARN isoform X1 [K01148; EC 3.1.13.4]
- ENO1 (117349165): alpha-enolase isoform X1 [K01689; EC 4.2.1.11]
- ENO2 (117350142): gamma-enolase isoform X1 [K01689; EC 4.2.1.11]
- ENO3 (117350209): beta-enolase [K01689; EC 4.2.1.11]
- TENT4A (117353603): terminal nucleotidyltransferase 4A isoform X1 [K03514; EC 2.7.7.19]
- TENT4B (117359258): terminal nucleotidyltransferase 4B [K03514; EC 2.7.7.19]
- EXOSC9 (117357560): exosome complex component RRP45 [K03678]
- EXOSC2 (117367687): exosome complex component RRP4 [K03679]
- HSPA9 (117351514): molecular chaperone DnaK [K04043]
- HSPD1 (117361553): 60 kDa heat shock protein, mitochondrial isoform X1 [K04077; EC 5.6.1.7]
- EXOSC1 (117358705): exosome complex component CSL4 [K07573]
- CNOT4 (117366497): CCR4-NOT transcription complex subunit 4 isoform X1 [K10643; EC 2.3.2.27]
- EXOSC4 (117355048): exosome complex component RRP41 [K11600]
- PAN2 (117358092): PAN2-PAN3 deadenylation complex catalytic subunit PAN2 isoform X1 [K12571; EC 3.1.13.4]
- PAN3 (117362144): PAB-dependent poly(A)-specific ribonuclease subunit 3 [K12572]
- CNOT3 (117367751): CCR4-NOT transcription complex subunit 3 [K12580]
- CNOT8 (117351603): CCR4-NOT transcription complex subunit 7/8 [K12581]
- CNOT7 (117360494): CCR4-NOT transcription complex subunit 7/8 [K12581]
- DCPS (117347760): m7GpppX diphosphatase [K12584; EC 3.6.1.59]
- DIS3 (117361917): exosome complex exonuclease DIS3/RRP44 [K12585; EC 3.1.13.-]
- EXOSC8 (117362128): exosome complex component RRP43 [K12586]
- EXOSC6 (117360100): exosome complex component MTR3 [K12587]
- EXOSC7 (117353871): exosome complex component RRP42 [K12589]
- EXOSC5 (117365064): exosome complex component RRP46 [K12590]
- EXOSC10 (117349059): exosome complex exonuclease RRP6 [K12591; EC 3.1.13.-]
- C1D (117358273): exosome complex protein LRP1 [K12592]
- MPHOSPH6 (117358638): M-phase phosphoprotein 6, animal type [K12593]
- ZCCHC7 (117346897): protein AIR1/2 [K12597]
- MTREX (117354217): exosome RNA helicase MTR4 [K12598; EC 5.6.2.6]
- SKIC2 (117346674): superkiller complex protein 2 [K12599; EC 5.6.2.6]
- SKIC3 (117346876): superkiller protein 3 [K12600]
- SKIC8 (117358056): WD repeat-containing protein 61 [K12602]
- CNOT6 (117351566): CCR4-NOT transcription complex subunit 6 isoform X1 [K12603; EC 3.1.13.4]
- CNOT6L (117369184): CCR4-NOT transcription complex subunit 6-like isoform X1 [K12603; EC 3.1.13.4]
- CNOT1 (117358838): CCR4-NOT transcription complex subunit 1 [K12604]
- CNOT2 (117363497): CCR4-NOT transcription complex subunit 2 [K12605]
- CNOT9 (117360572): CCR4-NOT transcription complex subunit 9 [K12606]
- CNOT10 (117353775): CCR4-NOT transcription complex subunit 10 [K12607]
- DCP1A (117351072): mRNA-decapping enzyme 1A [K12610; EC 3.-.-.-]
- DCP1B (117363430): mRNA-decapping enzyme 1B [K12611; EC 3.-.-.-]
- DCP2 (117352577): m7GpppN-mRNA hydrolase isoform X1 [K12613; EC 3.6.1.62]
- DDX6 (117347411): putative ATP-dependent RNA helicase DDX6 [K12614; EC 5.6.2.7]
- EDC3 (117347954): enhancer of mRNA-decapping protein 3 [K12615]
- EDC4 (117358906): enhancer of mRNA-decapping protein 4 [K12616]
- PATL1 (117348629): DNA topoisomerase 2-associated protein PAT1 [K12617]
- XRN1 (117366703): 5'-3' exoribonuclease 1 [K12618; EC 3.1.13.-]
- XRN2 (117357665): 5'-3' exoribonuclease 2 [K12619; EC 3.1.13.-]
- LSM1 (117362411): U6 snRNA-associated Sm-like protein LSm1 [K12620]
- LSM2 (117346891): U6 snRNA-associated Sm-like protein LSm2 [K12621]
- LSM3 (117351121): U6 snRNA-associated Sm-like protein LSm3 [K12622]
- LSM4 (117364452): U6 snRNA-associated Sm-like protein LSm4 [K12623]
- LSM5 (117353947): U6 snRNA-associated Sm-like protein LSm5 [K12624]
- LSM6 (117358653): U6 snRNA-associated Sm-like protein LSm6 [K12625]
- LSM7 (117364496): U6 snRNA-associated Sm-like protein LSm7 [K12626]
- LSM8 (117366393): U6 snRNA-associated Sm-like protein LSm8 [K12627]
- PABPC1 (117355092): polyadenylate-binding protein [K13126]
- PABPC4 (117364457): polyadenylate-binding protein [K13126]
- PABPC1L (117369435): polyadenylate-binding protein [K13126]
- DHX36 (117366771): ATP-dependent DNA\/RNA helicase DHX36 [K14442; EC 5.6.2.6]
- 117345885: protein Tob/BTG [K14443]
- BTG2 (117347057): protein Tob/BTG [K14443]
- BTG4 (117347766): protein Tob/BTG [K14443]
- 117351461: protein Tob/BTG [K14443]
- TOB2 (117353450): protein Tob/BTG [K14443]
- BTG1 (117363943): protein Tob/BTG [K14443]
- TOB1 (117368253): protein Tob/BTG [K14443]
- NUDT16 (117363264): U8 snoRNA-decapping enzyme isoform X1 [K16855; EC 3.6.1.62, 3.6.1.64]
- DIS3L (117348444): DIS3-like exonuclease 1 [K18681; EC 3.1.13.-]

The pathway described above: RNA degradation - Geotrypetes seraphini (Gaboon caecilian)
KEGG pathway gsh03018
Class: Genetic Information Processing > Folding, sorting and degradation
